Benzoate degradation - Yersinia intermedia
KEGG pathway yin00362
Organism: Yersinia intermedia (Prokaryotes > Bacteria > Enterobacteria > Yersinia)
Derived from the reference map by orthology, which does not show that the pathway is active here.
Class: Metabolism > Xenobiotics biodegradation and metabolism

## Reactions
* 2-Oxo-2,3-dihydrofuran-5-acetate => 3-Oxoadipate. 2-Oxo-2,3-dihydrofuran-5-acetate + H2O <=> 3-Oxoadipate (R02991, EC 3.1.1.24). Catalysed by 3-oxoadipate enol-lactonase: CH53_2971.
* 2-Hydroxymuconate <=> gamma-Oxalocrotonate (R03966, EC 5.3.2.6). Catalysed by 4-oxalocrotonate tautomerase: dmpI (CH53_1620).
* 3-Oxoadipyl-CoA => Succinyl-CoA + Acetyl-CoA. Succinyl-CoA + Acetyl-CoA <=> CoA + 3-Oxoadipyl-CoA (R00829, EC 2.3.1.16). Catalysed by acetyl-CoA acyltransferase: fadA (CH53_2070), fadI (CH53_439).
* 3-Hydroxypimeloyl-CoA => 3-Oxopimeloyl-CoA. 3-Hydroxypimeloyl-CoA + NAD+ <=> 3-Oxopimeloyl-CoA + NADH + H+ (R05305, EC 1.1.1.35). Catalysed by 3-hydroxyacyl-CoA dehydrogenase / enoyl-CoA hydratase / 3-hydroxybutyryl-CoA epimerase: fadJ (CH53_438); 3-hydroxyacyl-CoA dehydrogenase / enoyl-CoA hydratase / 3-hydroxybutyryl-CoA epimerase / enoyl-CoA isomerase: fadB (CH53_2071).
* 3-Oxopimeloyl-CoA => Glutaryl-CoA. 3-Oxopimeloyl-CoA + CoA <=> Glutaryl-CoA + Acetyl-CoA (R05586, EC 2.3.1.16). Catalysed by acetyl-CoA acyltransferase: fadA, fadI.
* Crotonoyl-CoA => (S)-3-Hydroxybutanoyl-CoA. (S)-3-Hydroxybutanoyl-CoA <=> Crotonoyl-CoA + H2O (R03026, EC 4.2.1.17). Catalysed by 3-hydroxyacyl-CoA dehydrogenase / enoyl-CoA hydratase / 3-hydroxybutyryl-CoA epimerase: fadJ; 3-hydroxyacyl-CoA dehydrogenase / enoyl-CoA hydratase / 3-hydroxybutyryl-CoA epimerase / enoyl-CoA isomerase: fadB.
* Acetoacetyl-CoA => Acetyl-CoA. 2 Acetyl-CoA <=> CoA + Acetoacetyl-CoA (R00238, EC 2.3.1.16, 2.3.1.9). Catalysed by acetyl-CoA C-acetyltransferase: CH53_2124; acetyl-CoA acyltransferase: fadA, fadI.
